A KEGG organism pathway
Organism: Pedobacter gandavensis (Prokaryotes > Bacteria > Bacteroidota > Pedobacter)
The steps and any description are KEGG's general ones. This genome's genes are matched to them by orthology.

## Reaction sequence 1
1. D-Ribulose 5-phosphate + Formaldehyde <=> D-arabino-Hex-3-ulose 6-phosphate (R05338, EC 4.1.2.43). Catalysed by 3-hexulose-6-phosphate synthase: QG516_07765.
2. D-arabino-Hex-3-ulose 6-phosphate <=> D-Fructose 6-phosphate (R05339, EC 5.3.1.27). Catalysed by 6-phospho-3-hexuloisomerase: hxlB (QG516_07770).
3. D-Fructose 6-phosphate => D-Fructose 1,6-bisphosphate. ATP + D-Fructose 6-phosphate <=> ADP + D-Fructose 1,6-bisphosphate (R00756, EC 2.7.1.11). Catalysed by 6-phosphofructokinase 1: pfkA (QG516_10050), pfkA (QG516_14915); 6-phosphofructokinase 2: QG516_25375.
4. D-Fructose 1,6-bisphosphate <=> D-Glyceraldehyde 3-phosphate. D-Fructose 1,6-bisphosphate <=> Glycerone phosphate + D-Glyceraldehyde 3-phosphate (R01068, EC 4.1.2.13). Catalysed by fructose-bisphosphate aldolase, class I: QG516_06820; fructose-bisphosphate aldolase, class II: fbaA (QG516_20160); fructose-bisphosphate aldolase, class I: QG516_25385.

## Reaction sequence 2 (genes listed for only part of it)
1. Phosphoenolpyruvate => (2R)-O-Phospho-3-sulfolactate. (2R)-O-Phospho-3-sulfolactate <=> Sulfite + Phosphoenolpyruvate (R07476, EC 4.4.1.19). Catalysed by phosphosulfolactate synthase: QG516_14000.
2. (2R)-O-Phospho-3-sulfolactate => (2R)-3-Sulfolactate. (2R)-O-Phospho-3-sulfolactate + H2O <=> (2R)-3-Sulfolactate + Orthophosphate (R05789, EC 3.1.3.71). Catalysed by 2-phosphosulfolactate phosphatase: QG516_16830.
3. (2R)-3-Sulfolactate => 3-Sulfopyruvate. (2R)-3-Sulfolactate + NAD+ <=> 3-Sulfopyruvate + NADH + H+ (R07136, EC 1.1.1.37). Catalysed by malate dehydrogenase: mdh (QG516_18485).
4. 3-Sulfopyruvate => Sulfoacetaldehyde. 3-Sulfopyruvate <=> Sulfoacetaldehyde + CO2 (R05774, EC 4.1.1.79). Catalysed by sulfopyruvate decarboxylase subunit beta: QG516_04655.
5. Sulfoacetaldehyde => Coenzyme M. Reaction R09153. No gene is listed for this step.

## Reaction sequence 3 (genes listed for only part of it)
1. 3-Phospho-D-glycerate => 3-Phosphonooxypyruvate. 3-Phospho-D-glycerate + NAD+ <=> 3-Phosphonooxypyruvate + NADH + H+ (R01513, EC 1.1.1.95). Catalysed by D-3-phosphoglycerate dehydrogenase / 2-oxoglutarate reductase: QG516_06255, QG516_12790, QG516_16325.
2. 3-Phosphonooxypyruvate => O-Phospho-L-serine. O-Phospho-L-serine + 2-Oxoglutarate <=> 3-Phosphonooxypyruvate + L-Glutamate (R04173, EC 2.6.1.52). Catalysed by phosphoserine aminotransferase: serC (QG516_06260), serC (QG516_19280).
3. O-Phospho-L-serine => L-Serine. Reaction R00582. No gene is listed for this step.

## Further reactions
  Glycine => L-Serine. 5,10-Methylenetetrahydrofolate + Glycine + H2O <=> Tetrahydrofolate + L-Serine (R00945, EC 2.1.2.1). Catalysed by glycine hydroxymethyltransferase: glyA (QG516_13005).
  2-Phospho-D-glycerate <=> Phosphoenolpyruvate. 2-Phospho-D-glycerate <=> Phosphoenolpyruvate + H2O (R00658, EC 4.2.1.11). Catalysed by enolase 1/2/3: eno (QG516_17875).
  Phosphoenolpyruvate => Oxaloacetate. Orthophosphate + Oxaloacetate <=> H2O + Phosphoenolpyruvate + CO2 (R00345, EC 4.1.1.31). Catalysed by phosphoenolpyruvate carboxylase: QG516_14575.
  Oxaloacetate => (S)-Malate. (S)-Malate + NAD+ <=> Oxaloacetate + NADH + H+ (R00342, EC 1.1.1.37). Catalysed by malate dehydrogenase: mdh.
  Acetate <=> Acetyl phosphate. ATP + Acetate <=> ADP + Acetyl phosphate (R00315, EC 2.7.2.1). Catalysed by acetate kinase: QG516_25390.
  Acetate <=> Acetyl-CoA. ATP + Acetate + CoA <=> AMP + Diphosphate + Acetyl-CoA (R00235, EC 6.2.1.1). Catalysed by acetyl-CoA synthetase: acs (QG516_11430).
  D-Fructose 1,6-bisphosphate => D-Fructose 6-phosphate. D-Fructose 1,6-bisphosphate + H2O <=> D-Fructose 6-phosphate + Orthophosphate (R00762, EC 3.1.3.11). Catalysed by fructose-1,6-bisphosphatase I: fbp (QG516_08465).
  L-Serine => 5,10-Methylenetetrahydromethanopterin. L-Serine + 5,6,7,8-Tetrahydromethanopterin <=> 5,10-Methylenetetrahydromethanopterin + Glycine + H2O (R09099, EC 2.1.2.1). Catalysed by glycine hydroxymethyltransferase: glyA.
  2-Phospho-D-glycerate <=> 3-Phospho-D-glycerate (R01518, EC 5.4.2.11, 5.4.2.12). Catalysed by 2,3-bisphosphoglycerate-dependent phosphoglycerate mutase: QG516_25305; 2,3-bisphosphoglycerate-independent phosphoglycerate mutase: gpmI (QG516_19405).
  Pyruvate => Phosphoenolpyruvate. ATP + Pyruvate + H2O <=> AMP + Phosphoenolpyruvate + Orthophosphate (R00199, EC 2.7.9.2). Catalysed by pyruvate, water dikinase: ppsA (QG516_25355).
  S-(Hydroxymethyl)glutathione => S-Formylglutathione. S-(Hydroxymethyl)glutathione + NAD+ <=> S-Formylglutathione + NADH + H+ (R06983, EC 1.1.1.284). Catalysed by S-(hydroxymethyl)glutathione dehydrogenase / alcohol dehydrogenase: QG516_03225.

The pathway described above: Methane metabolism - Pedobacter gandavensis
KEGG pathway pgj00680
Class: Metabolism > Energy metabolism

## Modules complete in this genome
  Formaldehyde assimilation, ribulose monophosphate pathway (M00345)
